Hexose metabolism in Phycicoccus duodecadis

Class: Carbohydrate metabolism. Proteins placed by automatic annotation (unreviewed entries).

Member: aldose 1-epimerase (EC 5.1.3.3). Genes: ATL31_1632 (A0A2N3YIZ3)
  alpha-D-glucose = beta-D-glucose [RHEA:10264]
